Pentose phosphate pathway in Neisseria wadsworthii 9715

Class: Carbohydrate degradation. Proteins placed by automatic annotation (unreviewed entries).

Sub-pathway: D-ribose 5-phosphate from D-ribulose 5-phosphate (non-oxidative stage)
Step 1 of 1: ribose-5-phosphate isomerase (EC 5.3.1.6). Genes: rpiA (HMPREF9370_2062, G4CSK2)
  aldehydo-D-ribose 5-phosphate = D-ribulose 5-phosphate [RHEA:14657]

Sub-pathway: D-glyceraldehyde 3-phosphate and beta-D-fructose 6-phosphate from D-ribose 5-phosphate and D-xylulose 5-phosphate (non-oxidative stage)
Step 2 of 3: transaldolase (EC 2.2.1.2). Genes: tal (HMPREF9370_2299, G4CT89)
  D-sedoheptulose 7-phosphate + D-glyceraldehyde 3-phosphate = D-erythrose 4-phosphate + beta-D-fructose 6-phosphate [RHEA:17053]

Sub-pathway: D-ribulose 5-phosphate from D-glucose 6-phosphate (oxidative stage)
Step 1 of 3: glucose-6-phosphate dehydrogenase (NADP(+)) (EC 1.1.1.49); glucose-6-phosphate dehydrogenase [NAD(P)(+)] (EC 1.1.1.363). Genes: zwf (HMPREF9370_0768, G4CNV9)
  D-glucose 6-phosphate + NADP(+) = 6-phospho-D-glucono-1,5-lactone + NADPH + H(+) [RHEA:15841]
Step 2 of 3: 6-phosphogluconolactonase (EC 3.1.1.31). Genes: pgl (HMPREF9370_0769, G4CNW0)
  6-phospho-D-glucono-1,5-lactone + H2O = 6-phospho-D-gluconate + H(+) [RHEA:12556]
Step 3 of 3: phosphogluconate dehydrogenase (NADP(+)-dependent, decarboxylating) (EC 1.1.1.44). Genes: gnd (HMPREF9370_0325, G4CML6)
  6-phospho-D-gluconate + NADP(+) = D-ribulose 5-phosphate + CO2 + NADPH [RHEA:10116]
